Protein homeostasis > protein quality control > smallHsp holdase chaperone activities > class-M-I protein
Erigeron canadensis, MapMan bin assignment (PLAZA 5.0)

Identifier: 19.1.8.8
Parent bin: Protein homeostasis > protein quality control > smallHsp holdase chaperone activities

Genes assigned to this bin (1):
- ECA240G1483
